Taurine and hypotaurine metabolism - Fermentimonas caenicola
KEGG pathway pbt00430
Organism: Fermentimonas caenicola (Prokaryotes > Bacteria > Bacteroidota > Fermentimonas)
Derived from the reference map by orthology, which does not show that the pathway is active here.
Only part of this genome's gene assignments is listed here.
Class: Metabolism > Metabolism of other amino acids

## Phosphate acetyltransferase-acetate kinase pathway, acetyl-CoA => acetate (module M00579, complete in this genome)
Step 1: Acetyl-CoA <=> Acetyl phosphate. Acetyl-CoA + Orthophosphate <=> CoA + Acetyl phosphate (R00230, EC 2.3.1.8). Catalysed by phosphate acetyltransferase: ptaT (ING2E5B_0144).
Step 2: Acetyl phosphate <=> Acetate. ATP + Acetate <=> ADP + Acetyl phosphate (R00315, EC 2.7.2.1). Catalysed by acetate kinase: ackA (ING2E5B_0142).

## Modules complete in this genome
Phosphate acetyltransferase-acetate kinase pathway, acetyl-CoA => acetate (M00579)
